Organism: Sesamum indicum

Inferred computationally, by protein orthology, from the curated rice pathway; names of forms and residue numbers follow that pathway's proteins.

Steps (the source gives no order; links and order are inferred where one step's product is used by another):

1. Expression of PhyB under long day photoperiod
Outputs: SIN_1016170
Compartment: nucleoplasm
Activators (+): Long day Photoperiod
Followed by: step 2, step 3

2. Expression of Hd1 under long day photoperiod
Outputs: Homologues of Hd1
Compartment: nucleoplasm
Negative regulators: SIN_1016170 | HDR1:OSK4 | Homologues of COP1 | Hd1:Ghd7
Where:
  Homologues of Hd1 = any of LOC105177571, LOC105167504
  HDR1:OSK4 = complex of Ghost homologue of HDR1, Homologues of OSK4
  Homologues of OSK4 = any of SIN_1008037, LOC105167619, LOC105157951
  Homologues of COP1 = any of LOC105167455, SIN_1026932, SIN_1006960
  Hd1:Ghd7 = complex of Ghost homologue of Ghd7, Homologues of Hd1

3. Expression of COL13
Outputs: LOC105163181
Compartment: nucleoplasm
Activators (+): SIN_1016170

4. Expression of IDS1
Outputs: SIN_1024170
Compartment: nucleoplasm
Negative regulators: Homologues of HDT701
Where:
  Homologues of HDT701 = any of SIN_1012970, LOC105169977

5. Formation of Ehd1 and TRX1 complex
Inputs: SIN_1013273 + SIN_1015415
Outputs: Ehd3:Trx1
Compartment: nucleoplasm
Where:
  Ehd3:Trx1 = complex of SIN_1013273, SIN_1015415

Members (15): LOC105157951, LOC105163181, LOC105167455, LOC105167504, LOC105167619, LOC105169977, LOC105177571, SIN_1006960, SIN_1008037, SIN_1012970, SIN_1013273, SIN_1015415, SIN_1016170, SIN_1024170, SIN_1026932

Pathway: Long day regulated expression of florigens
Plant Reactome R-SIN-8934036; GO: inflorescence development (GO:0010229)

Part of: Inflorescence development